A KEGG organism pathway
Organism: Planococcus plakortidis (Prokaryotes > Bacteria > Bacilli > Planococcus)
Projected from a reference pathway through KEGG orthologs, so not all of it need apply to this organism.

[Reaction sequence 1]
(1) L-Methionine => S-Adenosyl-L-methionine. Orthophosphate + Diphosphate + S-Adenosyl-L-methionine <=> ATP + L-Methionine + H2O (R00177, EC 2.5.1.6). Catalysed by S-adenosylmethionine synthetase: BBI15_01895.
(2) S-Adenosyl-L-methionine => S-Adenosylmethioninamine. S-Adenosyl-L-methionine + H+ <=> S-Adenosylmethioninamine + CO2 (R00178, EC 4.1.1.50). Catalysed by S-adenosylmethionine decarboxylase: BBI15_02345.
(3) S-Adenosylmethioninamine => 5'-Methylthioadenosine. S-Adenosylmethioninamine + Putrescine <=> 5'-Methylthioadenosine + Spermidine (R01920, EC 2.5.1.16). Catalysed by spermidine synthase: BBI15_08430.
(4) 5'-Methylthioadenosine => 5-Methylthio-D-ribose. 5'-Methylthioadenosine + H2O <=> Adenine + 5-Methylthio-D-ribose (R01401, EC 3.2.2.9). Catalysed by adenosylhomocysteine nucleosidase: BBI15_02960.
(5) 5-Methylthio-D-ribose => S-Methyl-5-thio-D-ribose 1-phosphate. ATP + 5-Methylthio-D-ribose <=> ADP + S-Methyl-5-thio-D-ribose 1-phosphate (R04143, EC 2.7.1.100). Catalysed by 5-methylthioribose kinase: BBI15_12970.
- Alternative to steps 4-5: 5'-Methylthioadenosine => S-Methyl-5-thio-D-ribose 1-phosphate. 5'-Methylthioadenosine + Orthophosphate <=> Adenine + S-Methyl-5-thio-D-ribose 1-phosphate (R01402, EC 2.4.2.28). Catalysed by purine-nucleoside/S-methyl-5'-thioadenosine phosphorylase / adenosine deaminase: BBI15_11240.
(6) S-Methyl-5-thio-D-ribose 1-phosphate <=> S-Methyl-5-thio-D-ribulose 1-phosphate (R04420, EC 5.3.1.23). Catalysed by methylthioribose-1-phosphate isomerase: mtnA (BBI15_12975).
(7) S-Methyl-5-thio-D-ribulose 1-phosphate => 2,3-Diketo-5-methylthiopentyl-1-phosphate. S-Methyl-5-thio-D-ribulose 1-phosphate <=> 2,3-Diketo-5-methylthiopentyl-1-phosphate + H2O (R07392, EC 4.2.1.109). Catalysed by methylthioribulose-1-phosphate dehydratase: BBI15_12955.
(8) 2,3-Diketo-5-methylthiopentyl-1-phosphate <=> 2-Hydroxy-3-keto-5-methylthiopentenyl-1-phosphate (R07393, EC 5.3.2.5). Catalysed by 2,3-diketo-5-methylthiopentyl-1-phosphate enolase: BBI15_12965.
(9) 2-Hydroxy-3-keto-5-methylthiopentenyl-1-phosphate => 1,2-Dihydroxy-5-(methylthio)pent-1-en-3-one. 2-Hydroxy-3-keto-5-methylthiopentenyl-1-phosphate + H2O <=> 1,2-Dihydroxy-5-(methylthio)pent-1-en-3-one + Orthophosphate (R07394, EC 3.1.3.87). Catalysed by 2-hydroxy-3-keto-5-methylthiopentenyl-1-phosphate phosphatase: BBI15_12960.
(10) 1,2-Dihydroxy-5-(methylthio)pent-1-en-3-one => 4-Methylthio-2-oxobutanoic acid. 1,2-Dihydroxy-5-(methylthio)pent-1-en-3-one + Oxygen <=> 4-Methylthio-2-oxobutanoic acid + Formate (R07364, EC 1.13.11.54). Catalysed by 1,2-dihydroxy-3-keto-5-methylthiopentene dioxygenase: BBI15_12950.
(11) 4-Methylthio-2-oxobutanoic acid <=> L-Methionine. L-Glutamine + 4-Methylthio-2-oxobutanoic acid <=> 2-Oxoglutaramate + L-Methionine (R12507, EC 2.6.1.117). Catalysed by L-glutamine---4-(methylsulfanyl)-2-oxobutanoate aminotransferase: BBI15_09460.

[Reaction sequence 2 (genes listed for only part of it)]
(1) L-Aspartate => 4-Phospho-L-aspartate. ATP + L-Aspartate <=> ADP + 4-Phospho-L-aspartate (R00480, EC 2.7.2.4). Catalysed by aspartate kinase: BBI15_02505, BBI15_06600.
(2) 4-Phospho-L-aspartate => L-Aspartate 4-semialdehyde. L-Aspartate 4-semialdehyde + Orthophosphate + NADP+ <=> 4-Phospho-L-aspartate + NADPH + H+ (R02291, EC 1.2.1.11). Catalysed by aspartate-semialdehyde dehydrogenase: BBI15_05145.
(3) L-Aspartate 4-semialdehyde <=> L-Homoserine. L-Homoserine + NAD+ <=> L-Aspartate 4-semialdehyde + NADH + H+ (R01773, EC 1.1.1.3). Catalysed by homoserine dehydrogenase: BBI15_00175, BBI15_06595. Alternatively: L-Homoserine + NADP+ <=> L-Aspartate 4-semialdehyde + NADPH + H+ (R01775, EC 1.1.1.3). Catalysed by homoserine dehydrogenase: BBI15_00175, BBI15_06595.
(4) L-Homoserine <=> O-Succinyl-L-homoserine. Succinyl-CoA + L-Homoserine <=> CoA + O-Succinyl-L-homoserine (R01777, EC 2.3.1.46). Catalysed by homoserine O-acetyltransferase/O-succinyltransferase: BBI15_08820.
(5) O-Succinyl-L-homoserine => L-Cystathionine. O-Succinyl-L-homoserine + L-Cysteine <=> L-Cystathionine + Succinate (R03260, EC 2.5.1.48). Catalysed by cystathionine gamma-synthase: BBI15_00165, BBI15_06390, BBI15_06805.
(6) From the product of step 3: L-Homoserine => O-Phospho-L-homoserine. ATP + L-Homoserine <=> ADP + O-Phospho-L-homoserine (R01771, EC 2.7.1.39). Catalysed by homoserine kinase: BBI15_06585.
(7) O-Phospho-L-homoserine => L-Cystathionine. Reaction R13363. No gene is listed for this step.
(8) L-Cystathionine => L-Homocysteine. L-Cystathionine + H2O <=> L-Homocysteine + Ammonia + Pyruvate (R01286, EC 4.4.1.13). Catalysed by cysteine-S-conjugate beta-lyase: BBI15_06810; cysteine-S-conjugate beta-lyase: BBI15_01645, BBI15_07185.
(9) L-Homocysteine => L-Methionine. 5-Methyltetrahydrofolate + L-Homocysteine <=> Tetrahydrofolate + L-Methionine (R00946, EC 2.1.1.13). Catalysed by 5-methyltetrahydrofolate--homocysteine methyltransferase: BBI15_14780; methionine synthase / methylenetetrahydrofolate reductase (NADH): BBI15_14775.

[Reaction sequence 3]
(1) L-Methionine => S-Adenosyl-L-methionine. Reaction R00177 (BBI15_01895), as in step 1 of reaction sequence 1.
(2) S-Adenosyl-L-methionine <=> S-Adenosyl-L-homocysteine (R10404, EC 2.1.1.-). Catalysed by putative AdoMet-dependent methyltransferase: BBI15_08595.
(3) S-Adenosyl-L-homocysteine => S-Ribosyl-L-homocysteine. S-Adenosyl-L-homocysteine + H2O <=> S-Ribosyl-L-homocysteine + Adenine (R00194, EC 3.2.2.9). Catalysed by adenosylhomocysteine nucleosidase: BBI15_02960.
(4) S-Ribosyl-L-homocysteine => L-Homocysteine. S-Ribosyl-L-homocysteine <=> (S)-4,5-Dihydroxypentane-2,3-dione + L-Homocysteine (R01291, EC 4.4.1.21). Catalysed by S-ribosylhomocysteine lyase: BBI15_08590.
(5) L-Homocysteine => L-Cystathionine. O-Acetyl-L-serine + L-Homocysteine <=> L-Cystathionine + Acetate (R10305, EC 2.5.1.134). Catalysed by cystathionine beta-synthase (O-acetyl-L-serine): BBI15_08585.
(6) L-Cystathionine <=> L-Cysteine. L-Cystathionine + H2O <=> L-Cysteine + Ammonia + 2-Oxobutanoate (R01001, EC 4.4.1.1). Catalysed by cystathionine gamma-lyase / homocysteine desulfhydrase: BBI15_08580.

[Reaction sequence 4]
(1) L-Serine <=> O-Acetyl-L-serine. L-Serine + Acetyl-CoA <=> O-Acetyl-L-serine + CoA (R00586, EC 2.3.1.30). Catalysed by serine O-acetyltransferase: BBI15_12180.
(2) O-Acetyl-L-serine + Hydrogen sulfide => L-Cysteine. O-Acetyl-L-serine + Hydrogen sulfide <=> L-Cysteine + Acetate (R00897, EC 2.5.1.47). Catalysed by cysteine synthase: BBI15_12020, BBI15_16225.

[Further reactions]
- S-Adenosyl-L-methionine => S-Adenosyl-L-homocysteine. S-Adenosyl-L-methionine + DNA cytosine <=> S-Adenosyl-L-homocysteine + 5-Methylcytosine in DNA (R04858, EC 2.1.1.37). Catalysed by DNA (cytosine-5)-methyltransferase 1: BBI15_01375, BBI15_10175.
- Methanethiol => L-Methionine. O-Acetyl-L-homoserine + Methanethiol <=> L-Methionine + Acetate (R00651, EC 2.5.1.49). Catalysed by O-acetylhomoserine (thiol)-lyase: BBI15_08825.
- 1,2-Dihydroxy-5-(methylthio)pent-1-en-3-one => 3-(Methylthio)propanoate. 1,2-Dihydroxy-5-(methylthio)pent-1-en-3-one + Oxygen <=> 3-(Methylthio)propanoate + Formate + CO (R07363, EC 1.13.11.53). Catalysed by 1,2-dihydroxy-3-keto-5-methylthiopentene dioxygenase: BBI15_12950.
- L-Homocysteine => L-Methionine. S-Methyl-L-methionine + L-Homocysteine <=> 2 L-Methionine (R11063, EC 2.1.1.10). Catalysed by homocysteine S-methyltransferase: BBI15_11390.
- L-Homoserine => O-Acetyl-L-homoserine. Acetyl-CoA + L-Homoserine <=> CoA + O-Acetyl-L-homoserine (R01776, EC 2.3.1.31). Catalysed by homoserine O-acetyltransferase/O-succinyltransferase: BBI15_08820.
- O-Acetyl-L-homoserine => L-Homocysteine. O-Acetyl-L-homoserine + Hydrogen sulfide <=> L-Homocysteine + Acetate (R01287, EC 2.5.1.49). Catalysed by O-acetylhomoserine (thiol)-lyase: BBI15_08825.
- O-Acetyl-L-homoserine => L-Homocysteine. O-Acetyl-L-homoserine + Thiosulfate + Thioredoxin + H+ <=> L-Homocysteine + Sulfite + Thioredoxin disulfide + Acetate (R02026). Catalysed by cystathionine gamma-synthase: BBI15_00165, BBI15_06390, BBI15_06805; O-acetylhomoserine (thiol)-lyase: BBI15_08825.
- O-Acetyl-L-homoserine => L-Cystathionine. O-Acetyl-L-homoserine + L-Cysteine <=> L-Cystathionine + Acetate (R03217, EC 2.5.1.48). Catalysed by cystathionine gamma-synthase: BBI15_00165, BBI15_06390, BBI15_06805.
- O-Succinyl-L-homoserine => 2-Oxobutanoate. O-Succinyl-L-homoserine + H2O <=> 2-Oxobutanoate + Succinate + Ammonia (R00999, EC 2.5.1.48). Catalysed by cystathionine gamma-synthase: BBI15_00165, BBI15_06390, BBI15_06805.
- 2-Oxobutanoate <=> (S)-2-Aminobutanoate. (S)-2-Aminobutanoate + 2-Oxoglutarate <=> 2-Oxobutanoate + L-Glutamate (R10991, EC 2.6.1.42). Catalysed by branched-chain amino acid aminotransferase: BBI15_11230, BBI15_12275.
- O-Succinyl-L-homoserine => L-Homocysteine. O-Succinyl-L-homoserine + Hydrogen sulfide <=> L-Homocysteine + Succinate (R01288, EC 2.5.1.48). Catalysed by cystathionine gamma-synthase: BBI15_00165, BBI15_06390, BBI15_06805.
- L-Cysteine <=> Pyruvate. L-Cysteine + H2O <=> Hydrogen sulfide + Pyruvate + Ammonia (R00782, EC 4.4.1.1, 4.4.1.13). Catalysed by cysteine-S-conjugate beta-lyase: BBI15_06810; cysteine-S-conjugate beta-lyase: BBI15_01645, BBI15_07185; cystathionine gamma-lyase / homocysteine desulfhydrase: BBI15_08580.
- 3-Sulfino-L-alanine => 3-Sulfinylpyruvate. 3-Sulfino-L-alanine + 2-Oxoglutarate <=> 3-Sulfinylpyruvate + L-Glutamate (R02619, EC 2.6.1.1). Catalysed by aspartate aminotransferase: BBI15_04585.
- Mercaptopyruvate => Pyruvate. Mercaptopyruvate + Thioredoxin <=> Hydrogen sulfide + Pyruvate + Thioredoxin disulfide (R03105, EC 2.8.1.2). Catalysed by thiosulfate/3-mercaptopyruvate sulfurtransferase: BBI15_04495, BBI15_15610.
- L-Cysteine <=> Mercaptopyruvate. L-Cysteine + 2-Oxoglutarate <=> Mercaptopyruvate + Glutamate (R00896, EC 2.6.1.1). Catalysed by aspartate aminotransferase: BBI15_04585.
- L-Cysteate <=> 3-Sulfopyruvate. L-Cysteate + 2-Oxoglutarate <=> 3-Sulfopyruvate + L-Glutamate (R02433, EC 2.6.1.1). Catalysed by aspartate aminotransferase: BBI15_04585.
- L-Cysteine <=> D-Cysteine (R00903, EC 5.1.1.10). Catalysed by amino-acid racemase: BBI15_10410.
- L-Cystine => Thiocysteine. L-Cystine + H2O <=> Pyruvate + Ammonia + Thiocysteine (R02408, EC 4.4.1.1, 4.4.1.13). Catalysed by cysteine-S-conjugate beta-lyase: BBI15_06810; cysteine-S-conjugate beta-lyase: BBI15_01645, BBI15_07185; cystathionine gamma-lyase / homocysteine desulfhydrase: BBI15_08580.
- L-Serine => Dehydroalanine. L-Serine <=> Dehydroalanine + H2O (R00590, EC 4.3.1.17). Catalysed by L-serine dehydratase: BBI15_05405, BBI15_05410.
- 3-Phosphonooxypyruvate <=> 3-Phospho-D-glycerate. 3-Phospho-D-glycerate + NAD+ <=> 3-Phosphonooxypyruvate + NADH + H+ (R01513, EC 1.1.1.95). Catalysed by D-3-phosphoglycerate dehydrogenase / 2-oxoglutarate reductase: BBI15_09180.
- O-Phospho-L-serine => L-Cysteine. O-Phospho-L-serine + Hydrogen sulfide <=> L-Cysteine + Orthophosphate (R07274, EC 2.5.1.47). Catalysed by cysteine synthase: BBI15_12020, BBI15_16225.
- L-Methionine S-oxide => L-Methionine. L-Methionine + Thioredoxin disulfide + H2O <=> L-Methionine S-oxide + Thioredoxin (R02025, EC 1.8.4.14). Catalysed by L-methionine (R)-S-oxide reductase: BBI15_02125.
- (2R)-3-Sulfolactate <=> 3-Sulfopyruvate. (2R)-3-Sulfolactate + NAD+ <=> 3-Sulfopyruvate + NADH + H+ (R07136, EC 1.1.1.37). Catalysed by malate dehydrogenase: BBI15_02290.

Name of this pathway: Cysteine and methionine metabolism - Planococcus plakortidis
KEGG pathway ppla00270
Class: Metabolism > Amino acid metabolism

[Modules complete in this genome]
- Cysteine biosynthesis, serine => cysteine (M00021)
- Methionine salvage pathway (M00034)
- Methionine biosynthesis, aspartate => homoserine => methionine (M00017)
- Cysteine biosynthesis, methionine => cysteine (M00609)
